Photobacterium_phosphoreum_S48_bc43_testmultiplegenomes (TheMEMOLab/SalmonMicrobialGenomeAtlas_SMGA): Porphyrin and chlorophyll metabolism
Organism: Photobacterium phosphoreum
24 reactions and 21 genes.
The model file names no subsystems; reactions are grouped by the subsystem or pathway that their identifiers have in BiGG, VMH, KEGG or MetaCyc, so a group may be only a fragment of its pathway.

1. 5 aminolevulinate hydro lyase adding 5 aminolevulinate and cyclizing porphobilinogen forming, EC 4.2.1.24
   2 5-Amino-4-oxopentanoate → 2 H2O + H+ + Porphobilinogen  (cytosol)
   Genes: Photobacterium_phosphoreum_S48_bc43__testmultiplegenomes.RAST.CDS.255 or Photobacterium_phosphoreum_S48_bc43__testmultiplegenomes.RAST.CDS.3855

2. porphobilinogen 4 2 carboxyethyl 3 carboxymethylpyrrol 2 ylmethyltransferase hydrolysing, EC 2.5.1.61, 4.3.1.8
   H2O + 4 Porphobilinogen → 4 Ammonium + Hydroxymethylbilane  (cytosol)
   Genes: Photobacterium_phosphoreum_S48_bc43__testmultiplegenomes.RAST.CDS.264 or Photobacterium_phosphoreum_S48_bc43__testmultiplegenomes.RAST.CDS.265

3. Hydroxymethylbilane hydro lyasecyclizing, EC 4.2.1.75
   Hydroxymethylbilane ⇌ H2O + Uroporphyrinogen III  (cytosol)
   Genes: Photobacterium_phosphoreum_S48_bc43__testmultiplegenomes.RAST.CDS.263

4. Uroporphyrinogen III carboxy lyase, EC 4.1.1.37
   4 H+ + Uroporphyrinogen III → 4 CO2 + Coproporphyrinogen III  (cytosol)
   Genes: Photobacterium_phosphoreum_S48_bc43__testmultiplegenomes.RAST.CDS.359 or Photobacterium_phosphoreum_S48_bc43__testmultiplegenomes.RAST.CDS.358

5. Coproporphyrinogen oxygen oxidoreductasedecarboxylating, EC 1.3.3.3
   2 H+ + O2 + Coproporphyrinogen III → 2 H2O + 2 CO2 + Protoporphyrinogen IX  (cytosol)
   Genes: Photobacterium_phosphoreum_S48_bc43__testmultiplegenomes.RAST.CDS.226

6. coproporphyrinogen III S adenosyl L methionine oxidoreductasedecarboxylating, EC 1.3.98.3, 1.3.99.22
   2 S-Adenosyl-L-methionine + Coproporphyrinogen III → 2 CO2 + 2 L-Methionine + Protoporphyrinogen IX + 2 5'-Deoxyadenosine  (cytosol)
   Genes: Photobacterium_phosphoreum_S48_bc43__testmultiplegenomes.RAST.CDS.296

7. ATP cobIalamin Co beta adenosyltransferase, EC 2.5.1.17
   ATP + Cob(I)alamin → Inorganic triphosphate + Adenosylcobalamin  (cytosol)
   Genes: Photobacterium_phosphoreum_S48_bc43__testmultiplegenomes.RAST.CDS.167 or Photobacterium_phosphoreum_S48_bc43__testmultiplegenomes.RAST.CDS.2433

8. S 4 Amino 5 oxopentanoate 4 5 aminomutase, EC 5.4.3.8
   5-Amino-4-oxopentanoate ⇌ L-Glutamate 1-semialdehyde  (cytosol)
   Genes: Photobacterium_phosphoreum_S48_bc43__testmultiplegenomes.RAST.CDS.643 or Photobacterium_phosphoreum_S48_bc43__testmultiplegenomes.RAST.CDS.642

9. S Adenosyl L methionine uroporphyrin III C methyltransferase, EC 4.99.1.4
   2 H+ + Siroheme ⇌ Fe2+ + Sirohydrochlorin  (cytosol)
   Genes: Photobacterium_phosphoreum_S48_bc43__testmultiplegenomes.RAST.CDS.4363 or Photobacterium_phosphoreum_S48_bc43__testmultiplegenomes.RAST.CDS.475

10. protoheme ferro lyase protoporphyrin forming, EC 4.99.1.1
   Fe2+ + Protoporphyrin ⇌ 2 H+ + Protoheme  (cytosol)
   Genes: Photobacterium_phosphoreum_S48_bc43__testmultiplegenomes.RAST.CDS.1179

11. protoheme IX farnesyltransferase, EC 2.5.1.-
   H2O + Protoheme + Farnesyl diphosphate → H+ + Diphosphate + Heme O  (cytosol)
   Genes: Photobacterium_phosphoreum_S48_bc43__testmultiplegenomes.RAST.CDS.4125 or Photobacterium_phosphoreum_S48_bc43__testmultiplegenomes.RAST.CDS.17

12. S Adenosyl L methionine uroporphyrin III C methyltransferase, EC 1.3.1.76
   NAD+ + Dihydrosirohydrochlorin ⇌ 2 H+ + NADH + Sirohydrochlorin  (cytosol)
   Genes: Photobacterium_phosphoreum_S48_bc43__testmultiplegenomes.RAST.CDS.475 or Photobacterium_phosphoreum_S48_bc43__testmultiplegenomes.RAST.CDS.4363

13. Nicotinate nucleotide dimethylbenzimidazole phospho D ribosyltransferase, EC 2.4.2.21
   Nicotinate D-ribonucleotide + 5,6-Dimethylbenzimidazole → H+ + Nicotinate + N1-(5-Phospho-alpha-D-ribosyl)-5,6-dimethylbenzimidazole  (cytosol)
   Genes: unknown gene

14. R04594, EC 3.1.3.73
   H2O + N1-(5-Phospho-alpha-D-ribosyl)-5,6-dimethylbenzimidazole → Phosphate + N1-(alpha-D-ribosyl)-5,6-dimethylbenzimidazole  (cytosol)
   Genes: unknown gene

15. R05223, EC 2.7.8.26
   N1-(alpha-D-ribosyl)-5,6-dimethylbenzimidazole + Adenosine-GDP-cobinamide → H+ + GMP + Adenosylcobalamin  (cytosol)
   Genes: unknown gene

16. Uroporphyrinogen I carboxy lyase, EC 4.1.1.37
   4 H+ + Uroporphyrinogen I(8-) → 4 CO2 + Coproporphyrinogen I  (cytosol)
   Genes: Photobacterium_phosphoreum_S48_bc43__testmultiplegenomes.RAST.CDS.358 or Photobacterium_phosphoreum_S48_bc43__testmultiplegenomes.RAST.CDS.359

17. ATP cobIyrinic acid a c diamide Cobeta adenosyltransferase, EC 2.5.1.17
   ATP + H+ + Cob(I)yrinate a,c diamide → Inorganic triphosphate + Adenosyl cobyrinate diamide  (cytosol)
   Genes: Photobacterium_phosphoreum_S48_bc43__testmultiplegenomes.RAST.CDS.167 or Photobacterium_phosphoreum_S48_bc43__testmultiplegenomes.RAST.CDS.2433

18. R05225, EC 6.3.5.10
   4 ATP + 4 H2O + 4 L-Glutamine + Adenosyl cobyrinate diamide → 4 H+ + 4 ADP + 4 Phosphate + 4 L-Glutamate + Adenosyl-cobyric acid  (cytosol)
   Genes: Photobacterium_phosphoreum_S48_bc43__testmultiplegenomes.RAST.CDS.4545

19. adenosylcobyric acid R 1 aminopropan 2 yl phosphate ligase, EC 6.3.1.10
   ATP + Adenosyl-cobyric acid + D-1-Aminopropan-2-ol O-phosphate → H+ + ADP + Phosphate + Adenosyl cobinamide phosphate  (cytosol)
   Genes: Photobacterium_phosphoreum_S48_bc43__testmultiplegenomes.RAST.CDS.651

20. R05222, EC 2.7.7.62
   GTP + Adenosyl cobinamide phosphate → H+ + Diphosphate + Adenosine-GDP-cobinamide  (cytosol)
   Genes: unknown gene

21. adenosylcobyric acid R 1 aminopropan 2 ol ligase ADP forming, EC 6.3.1.10
   ATP + Adenosyl-cobyric acid + 1-Aminopropan-2-ol → H+ + ADP + Phosphate + Adenosyl cobinamide  (cytosol)
   Genes: Photobacterium_phosphoreum_S48_bc43__testmultiplegenomes.RAST.CDS.651

22. R05221, EC 2.7.1.156
   ATP + Adenosyl cobinamide → H+ + ADP + Adenosyl cobinamide phosphate  (cytosol)
   Genes: Photobacterium_phosphoreum_S48_bc43__testmultiplegenomes.RAST.CDS.1431

23. R06558, EC 2.7.1.156
   GTP + Adenosyl cobinamide → H+ + GDP + Adenosyl cobinamide phosphate  (cytosol)
   Genes: Photobacterium_phosphoreum_S48_bc43__testmultiplegenomes.RAST.CDS.1431

24. ATP cobinamide Cobeta adenosyltransferase, EC 2.5.1.17
   ATP + H+ + Cobinamide → Inorganic triphosphate + Adenosyl cobinamide  (cytosol)
   Genes: Photobacterium_phosphoreum_S48_bc43__testmultiplegenomes.RAST.CDS.167 or Photobacterium_phosphoreum_S48_bc43__testmultiplegenomes.RAST.CDS.2433

Genes: Photobacterium_phosphoreum_S48_bc43__testmultiplegenomes.RAST.CDS.255, Photobacterium_phosphoreum_S48_bc43__testmultiplegenomes.RAST.CDS.3855, Photobacterium_phosphoreum_S48_bc43__testmultiplegenomes.RAST.CDS.264, Photobacterium_phosphoreum_S48_bc43__testmultiplegenomes.RAST.CDS.265, Photobacterium_phosphoreum_S48_bc43__testmultiplegenomes.RAST.CDS.1179, Photobacterium_phosphoreum_S48_bc43__testmultiplegenomes.RAST.CDS.167, Photobacterium_phosphoreum_S48_bc43__testmultiplegenomes.RAST.CDS.2433, Photobacterium_phosphoreum_S48_bc43__testmultiplegenomes.RAST.CDS.643, Photobacterium_phosphoreum_S48_bc43__testmultiplegenomes.RAST.CDS.642, Photobacterium_phosphoreum_S48_bc43__testmultiplegenomes.RAST.CDS.4363, Photobacterium_phosphoreum_S48_bc43__testmultiplegenomes.RAST.CDS.475, Photobacterium_phosphoreum_S48_bc43__testmultiplegenomes.RAST.CDS.263, Photobacterium_phosphoreum_S48_bc43__testmultiplegenomes.RAST.CDS.359, Photobacterium_phosphoreum_S48_bc43__testmultiplegenomes.RAST.CDS.358, Photobacterium_phosphoreum_S48_bc43__testmultiplegenomes.RAST.CDS.226, Photobacterium_phosphoreum_S48_bc43__testmultiplegenomes.RAST.CDS.1431, Photobacterium_phosphoreum_S48_bc43__testmultiplegenomes.RAST.CDS.4545, Photobacterium_phosphoreum_S48_bc43__testmultiplegenomes.RAST.CDS.651, Photobacterium_phosphoreum_S48_bc43__testmultiplegenomes.RAST.CDS.296, Photobacterium_phosphoreum_S48_bc43__testmultiplegenomes.RAST.CDS.4125, Photobacterium_phosphoreum_S48_bc43__testmultiplegenomes.RAST.CDS.17